Pathway: Aminoacyl-tRNA biosynthesis - Molossus molossus (Pallas's mastiff bat)
KEGG pathway mmf00970
Organism: Molossus molossus (Pallas's mastiff bat) (Eukaryotes > Animals > Mammals > Chiroptera)
Derived from the reference map by orthology, which does not show that the pathway is active here.
Class: Genetic Information Processing > Translation

[Reactions]
* L-Tyrosine => L-Tyrosyl-tRNA(Tyr). ATP + L-Tyrosine + tRNA(Tyr) <=> AMP + Diphosphate + L-Tyrosyl-tRNA(Tyr) (R02918, EC 6.1.1.1). Catalysed by tyrosyl-tRNA synthetase: YARS1 (118626900), YARS2 (118624464).
* L-Alanine => L-Alanyl-tRNA. ATP + L-Alanine + tRNA(Ala) <=> AMP + Diphosphate + L-Alanyl-tRNA (R03038, EC 6.1.1.7). Catalysed by alanyl-tRNA synthetase: AARS2 (118621528), AARS1 (118638540).
* L-Arginine => L-Arginyl-tRNA(Arg). ATP + L-Arginine + tRNA(Arg) <=> AMP + Diphosphate + L-Arginyl-tRNA(Arg) (R03646, EC 6.1.1.19). Catalysed by arginyl-tRNA synthetase: RARS2 (118621911), RARS1 (118615727).
* L-Asparagine => L-Asparaginyl-tRNA(Asn). ATP + L-Asparagine + tRNA(Asn) <=> AMP + Diphosphate + L-Asparaginyl-tRNA(Asn) (R03648, EC 6.1.1.22). Catalysed by asparaginyl-tRNA synthetase: 118618167, 118618168, NARS2 (118628093).
* L-Asparaginyl-tRNA(Asn) => L-Aspartyl-tRNA(Asn). L-Asparaginyl-tRNA(Asn) + L-Glutamate + Orthophosphate + ADP <=> L-Aspartyl-tRNA(Asn) + L-Glutamine + ATP + H2O (R04212, EC 6.3.5.6). Catalysed by aspartyl-tRNA(Asn)/glutamyl-tRNA(Gln) amidotransferase subunit A: QRSL1 (118621827); aspartyl-tRNA(Asn)/glutamyl-tRNA(Gln) amidotransferase subunit B: GATB (118615880); aspartyl-tRNA(Asn)/glutamyl-tRNA(Gln) amidotransferase subunit C: GATC (118639798).
* L-Cysteine => L-Cysteinyl-tRNA(Cys). ATP + L-Cysteine + tRNA(Cys) <=> AMP + Diphosphate + L-Cysteinyl-tRNA(Cys) (R03650, EC 6.1.1.16). Catalysed by cysteinyl-tRNA synthetase: CARS1 (118643190), CARS2 (118622881).
* L-Glutamine => Glutaminyl-tRNA. ATP + L-Glutamine + tRNA(Gln) <=> AMP + Diphosphate + Glutaminyl-tRNA (R03652, EC 6.1.1.18). Catalysed by glutaminyl-tRNA synthetase: QARS1 (118633245).
* Glutaminyl-tRNA => L-Glutamyl-tRNA(Gln). Glutaminyl-tRNA + L-Glutamate + Orthophosphate + ADP <=> L-Glutamyl-tRNA(Gln) + L-Glutamine + ATP + H2O (R03905, EC 6.3.5.7). Catalysed by aspartyl-tRNA(Asn)/glutamyl-tRNA(Gln) amidotransferase subunit A: QRSL1; aspartyl-tRNA(Asn)/glutamyl-tRNA(Gln) amidotransferase subunit B: GATB; aspartyl-tRNA(Asn)/glutamyl-tRNA(Gln) amidotransferase subunit C: GATC.
* Glycine => Glycyl-tRNA(Gly). ATP + Glycine + tRNA(Gly) <=> AMP + Diphosphate + Glycyl-tRNA(Gly) (R03654, EC 6.1.1.14). Catalysed by glycyl-tRNA synthetase: GARS1 (118620045).
* L-Histidine => L-Histidyl-tRNA(His). ATP + L-Histidine + tRNA(His) <=> AMP + Diphosphate + L-Histidyl-tRNA(His) (R03655, EC 6.1.1.21). Catalysed by histidyl-tRNA synthetase: HARS2 (118643542), HARS1 (118643544).
* L-Isoleucine => L-Isoleucyl-tRNA(Ile). ATP + L-Isoleucine + tRNA(Ile) <=> AMP + Diphosphate + L-Isoleucyl-tRNA(Ile) (R03656, EC 6.1.1.5). Catalysed by isoleucyl-tRNA synthetase: IARS2 (118640715), IARS1 (118643465).
* L-Leucine => L-Leucyl-tRNA. ATP + L-Leucine + tRNA(Leu) <=> AMP + Diphosphate + L-Leucyl-tRNA (R03657, EC 6.1.1.4). Catalysed by leucyl-tRNA synthetase: LARS2 (118632995), LARS1 (118615309).
* L-Lysine => L-Lysyl-tRNA. ATP + L-Lysine + tRNA(Lys) <=> AMP + Diphosphate + L-Lysyl-tRNA (R03658, EC 6.1.1.6). Catalysed by lysyl-tRNA synthetase, class II: KARS1 (118639118).
* L-Methionine => L-Methionyl-tRNA. ATP + L-Methionine + tRNA(Met) <=> AMP + Diphosphate + L-Methionyl-tRNA (R03659, EC 6.1.1.10). Catalysed by methionyl-tRNA synthetase: MARS2 (118625615), MARS1 (118623917).
* L-Methionyl-tRNA + 10-Formyltetrahydrofolate <=> Tetrahydrofolate + N-Formylmethionyl-tRNA (R03940, EC 2.1.2.9). Catalysed by methionyl-tRNA formyltransferase: MTFMT (118633569).
* L-Phenylalanine => L-Phenylalanyl-tRNA(Phe). ATP + L-Phenylalanine + tRNA(Phe) <=> AMP + Diphosphate + L-Phenylalanyl-tRNA(Phe) (R03660, EC 6.1.1.20). Catalysed by phenylalanyl-tRNA synthetase alpha chain: FARS2 (118627262), FARSA (118616023); phenylalanyl-tRNA synthetase beta chain: 118630930, FARSB (118625370).
* L-Proline => L-Prolyl-tRNA(Pro). ATP + L-Proline + tRNA(Pro) <=> AMP + Diphosphate + L-Prolyl-tRNA(Pro) (R03661, EC 6.1.1.15). Catalysed by prolyl-tRNA synthetase: PARS2 (118626656); bifunctional glutamyl/prolyl-tRNA synthetase: EPRS1 (118640581).
* L-Serine => L-Seryl-tRNA(Ser). ATP + L-Serine + tRNA(Ser) <=> AMP + Diphosphate + L-Seryl-tRNA(Ser) (R03662, EC 6.1.1.11). Catalysed by seryl-tRNA synthetase: SARS1 (118637462), SARS2 (118638797).
* L-Threonine => L-Threonyl-tRNA(Thr). ATP + L-Threonine + tRNA(Thr) <=> AMP + Diphosphate + L-Threonyl-tRNA(Thr) (R03663, EC 6.1.1.3). Catalysed by threonyl-tRNA synthetase: TARS3 (118640833), TARS1 (118641722), TARS2 (118637446).
* L-Tryptophan => L-Tryptophanyl-tRNA(Trp). ATP + L-Tryptophan + tRNA(Trp) <=> AMP + Diphosphate + L-Tryptophanyl-tRNA(Trp) (R03664, EC 6.1.1.2). Catalysed by tryptophanyl-tRNA synthetase: WARS2 (118637899), WARS1 (118625229).
* L-Valine => L-Valyl-tRNA(Val). ATP + L-Valine + tRNA(Val) <=> AMP + Diphosphate + L-Valyl-tRNA(Val) (R03665, EC 6.1.1.9). Catalysed by valyl-tRNA synthetase: VARS1 (118621338), VARS2 (118621594).
* L-Aspartate => L-Aspartyl-tRNA(Asp). tRNA(Asp) + L-Aspartate + ATP <=> L-Aspartyl-tRNA(Asp) + Diphosphate + AMP (R05577, EC 6.1.1.12). Catalysed by aspartyl-tRNA synthetase: DARS2 (118637882); aspartyl-tRNA synthetase: DARS1 (118625312).
* L-Glutamate => L-Glutamyl-tRNA(Glu). tRNA(Glu) + L-Glutamate + ATP <=> L-Glutamyl-tRNA(Glu) + Diphosphate + AMP (R05578, EC 6.1.1.17). Catalysed by glutamyl-tRNA synthetase: EARS2 (118642790); bifunctional glutamyl/prolyl-tRNA synthetase: EPRS1.
* L-Serine => L-Seryl-tRNA(Sec). ATP + L-Serine + tRNA(Sec) <=> AMP + Diphosphate + L-Seryl-tRNA(Sec) (R08218, EC 6.1.1.11). Catalysed by seryl-tRNA synthetase: SARS1, SARS2.
* L-Seryl-tRNA(Sec) => O-Phosphoseryl-tRNA(Sec). L-Seryl-tRNA(Sec) + ATP <=> O-Phosphoseryl-tRNA(Sec) + ADP (R08223, EC 2.7.1.164). Catalysed by O-phosphoseryl-tRNA(Sec) kinase: PSTK (118632357).
* O-Phosphoseryl-tRNA(Sec) => L-Selenocysteinyl-tRNA(Sec). O-Phosphoseryl-tRNA(Sec) + Selenophosphoric acid + H2O <=> L-Selenocysteinyl-tRNA(Sec) + 2 Orthophosphate (R08224, EC 2.9.1.2). Catalysed by O-phospho-L-seryl-tRNASec:L-selenocysteinyl-tRNA synthase: SEPSECS (118615772).
